Selenocompound metabolism in Pseudomonas syringae pv. phaseolicola (strain 1448A / Race 6)
Subsystem of Path2Models BMID000000141850, a genome-scale metabolic model of Pseudomonas syringae pv. phaseolicola (strain 1448A / Race 6). It holds 6 reactions and 8 genes.
The model assigns no subsystems; reactions are grouped by the KEGG pathway of their KEGG reaction, so a group may be only a fragment of its pathway. Arrows are two-way because the pipeline did not curate directions.

1. Hydrogen selenide:NADP+ oxidoreductase (MNXR15372_i), EC 1.8.1.2, 1.8.1.9
   2 H(+) + 3 H2O + 3 NADP(+) + hydrogen selenide <-> 5 H(+) + selenous acid + 3 NADPH  (intracellular)
   Genes: PSPPH_1067

2. ATP:selenate adenylyltransferase (MNXR55908_i), EC 2.7.7.4
   2 H(+) + selenic acid + ATP <-> 2 H(+) + diphosphate(3-) + adenosine 5'-phosphoselenate  (intracellular)
   Genes: PSPPH_4132 or PSPPH_4133

3. Selenomethionine:tRNAMet ligase (AMP-forming) (MNXR59708_i), EC 6.1.1.10
   diphosphate(3-) + AMP + Sem-tRNA(Met) <-> L-selenomethionine + ATP + tRNA(Met)  (intracellular)
   Genes: PSPPH_1378 or PSPPH_2412

4. 5-methyltetrahydropteroyltri-L-glutamate:L-selenohomocysteine Se-methyltransferase (MNXR61122_i), EC 2.1.1.13, 2.1.1.14
   5 H(+) + L-selenomethionine + tetrahydropteroyltri-L-glutamate(4-) <-> 5 H(+) + selenohomocysteine + 5-methyltetrahydropteroyltri-L-glutamate(4-)  (intracellular)
   Genes: PSPPH_2620 or PSPPH_3910

5. Selenocystathionine L-homocysteine-lyase (deaminating) (MNXR15847_i), EC 4.4.1.8
   2 H(+) + NH4(+) + pyruvate + selenohomocysteine <-> 2 H(+) + L-selenocystathionine + H2O  (intracellular)
   Genes: PSPPH_0602

6. methaneselenol:NADP+ oxidoreductase (MNXR61128_i), EC 1.8.1.9
   2 H2O + 2 NADP(+) + methylselenol <-> 2 H(+) + Methylselenic acid + 2 NADPH  (intracellular)
   Genes: PSPPH_1067